One subsystem of EMBL GEMs Thalassospira xiamenensis M 5 DSM 17429, a genome-scale metabolic model of Thalassospira xiamenensis M 5 DSM 17429: 20 reactions and 28 genes.
The model file names no subsystems; reactions are grouped by the subsystem or pathway that their identifiers have in BiGG, VMH, KEGG or MetaCyc, so a group may be only a fragment of its pathway.

1. 3-deoxy-D-arabino-heptulosonate 7-phosphate synthetase, EC 2.5.1.54
   D-Erythrose 4-phosphate + H2O + Phosphoenolpyruvate → 2-Dehydro-3-deoxy-D-arabino-heptonate 7-phosphate + Phosphate  (cytosol)
   Genes: WP_007091279.1

2. 3-dehydroquinate synthase, EC 4.2.3.4
   2-Dehydro-3-deoxy-D-arabino-heptonate 7-phosphate → 3-Dehydroquinate + Phosphate  (cytosol)
   Genes: WP_007089046.1

3. 3-dehydroquinate dehydratase, irreversible, EC 4.2.1.10
   3-Dehydroquinate → 3-Dehydroshikimate + H2O  (cytosol)
   Genes: WP_040060922.1

4. Shikimate dehydrogenase, EC 1.1.1.282
   3-Dehydroshikimate + H+ + Nicotinamide adenine dinucleotide phosphate - reduced ⇌ Nicotinamide adenine dinucleotide phosphate + Shikimate  (cytosol)
   Genes: WP_007088245.1 or WP_007088505.1

5. Shikimate kinase, EC 2.7.1.71
   ATP + Shikimate → ADP + H+ + Shikimate 5-phosphate  (cytosol)
   Genes: WP_007089047.1

6. 3-phosphoshikimate 1-carboxyvinyltransferase, EC 2.5.1.19
   Phosphoenolpyruvate + Shikimate 5-phosphate ⇌ 5-O-(1-Carboxyvinyl)-3-phosphoshikimate + Phosphate  (cytosol)
   Genes: WP_007088346.1

7. Chorismate synthase, EC 4.2.3.5
   5-O-(1-Carboxyvinyl)-3-phosphoshikimate → Chorismate + Phosphate  (cytosol)
   Genes: WP_007090889.1

8. Anthranilate synthase, EC 4.1.3.27
   Chorismate + L-Glutamine → Anthranilate + L-Glutamate + H+ + Pyruvate  (cytosol)
   Genes: WP_007089454.1 or WP_007091240.1 or (WP_007089454.1 and WP_007089460.1) or (WP_007091845.1 and WP_007092166.1)

9. Anthranilate phosphoribosyltransferase, EC 2.4.2.18
   Anthranilate + 5-Phospho-alpha-D-ribose 1-diphosphate → Diphosphate + N-(5-Phospho-D-ribosyl)anthranilate  (cytosol)
   Genes: WP_007089453.1 or WP_007089454.1 or WP_007092166.1

10. Phosphoribosylanthranilate isomerase (irreversible), EC 5.3.1.24
   N-(5-Phospho-D-ribosyl)anthranilate → 1-(2-Carboxyphenylamino)-1-deoxy-D-ribulose 5-phosphate  (cytosol)
   Genes: WP_007091847.1

11. Indole-3-glycerol-phosphate synthase, EC 4.1.1.48
   1-(2-Carboxyphenylamino)-1-deoxy-D-ribulose 5-phosphate + H+ → C'-(3-Indolyl)-glycerol 3-phosphate + CO2 + H2O  (cytosol)
   Genes: WP_007089452.1

12. Tryptophan synthase (indoleglycerol phosphate), EC 4.2.1.20
   C'-(3-Indolyl)-glycerol 3-phosphate + L-Serine → Glyceraldehyde 3-phosphate + H2O + L-Tryptophan  (cytosol)
   Genes: WP_007088594.1 and WP_007088595.1

13. Tryptophan synthase (indoleglycerol phosphate), EC 4.2.1.20
   C'-(3-Indolyl)-glycerol 3-phosphate → Glyceraldehyde 3-phosphate + Indole  (cytosol)
   Genes: WP_007088594.1

14. Tryptophan synthase (indole), EC 4.2.1.20
   Indole + L-Serine → H2O + L-Tryptophan  (cytosol)
   Genes: WP_007088595.1

15. Phenylalanine transaminase, EC 2.6.1.9
   2-Oxoglutarate + L-Phenylalanine ⇌ L-Glutamate + Phenylpyruvate  (cytosol)
   Genes: WP_007090067.1 or WP_007090104.1 or WP_007090441.1 or WP_007091372.1 or WP_007091403.1 or WP_007092000.1

16. Tyrosine transaminase, EC 2.6.1.1, 2.6.1.5, 2.6.1.57
   2-Oxoglutarate + L-Tyrosine ⇌ 3-(4-Hydroxyphenyl)pyruvate + L-Glutamate  (cytosol)
   Genes: WP_007090067.1 or WP_007091372.1 or WP_007092000.1

17. Indolepyruvate ferredoxin oxidoreductase (hydroxyphenylpyvurate)
   3-(4-Hydroxyphenyl)pyruvate + Coenzyme A + Ferredoxin (oxidized form 4:2) ⇌ CO2 + H+ + 4 Hydroxyphenylacetyl CoA C29H42N7O18P3S + Ferredoxin (reduced form 4:2)  (cytosol)

18. Chorismate mutase, EC 5.4.99.5
   Chorismate → Prephenate  (cytosol)
   Genes: WP_007091999.1

19. Prephenate dehydrogenase, EC 1.3.1.12
   Nicotinamide adenine dinucleotide + Prephenate → 3-(4-Hydroxyphenyl)pyruvate + CO2 + Nicotinamide adenine dinucleotide - reduced  (cytosol)
   Genes: WP_007088346.1 or WP_007089388.1 or WP_007092001.1

20. Prephenate dehydratase, EC 4.2.1.91
   H+ + Prephenate → CO2 + H2O + Phenylpyruvate  (cytosol)
   Genes: WP_007088803.1 or WP_007091999.1

Genes: WP_007089453.1, WP_007089454.1, WP_007092166.1, WP_007091240.1, WP_007089460.1, WP_007091845.1, WP_007091999.1, WP_007090889.1, WP_007091279.1, WP_007089046.1, WP_040060922.1, WP_007089452.1, WP_007090067.1, WP_007090104.1, WP_007090441.1, WP_007091372.1, WP_007091403.1, WP_007092000.1, WP_007088346.1, WP_007089388.1, WP_007092001.1, WP_007088803.1, WP_007091847.1, WP_007088245.1, WP_007088505.1, WP_007089047.1, WP_007088594.1, WP_007088595.1

Subsystem: Tyrosine, Tryptophan, and Phenylalanine Metabolism